A KEGG organism pathway
Organism: Phycicoccus endophyticus (Prokaryotes > Bacteria > Actinomycetota > Phycicoccus)
Projected from a reference pathway through KEGG orthologs, so not all of it need apply to this organism.

Reactions:
- UDP-N-acetyl-alpha-D-glucosamine => UDP-N-acetyl-3-(1-carboxyvinyl)-D-glucosamine. Phosphoenolpyruvate + UDP-N-acetyl-alpha-D-glucosamine <=> UDP-N-acetyl-3-(1-carboxyvinyl)-D-glucosamine + Orthophosphate (R00660, EC 2.5.1.7). Catalysed by UDP-N-acetylglucosamine 1-carboxyvinyltransferase: H9L10_06595.
- UDP-N-acetylmuramate => UDP-N-acetylmuramoyl-L-alanine. ATP + UDP-N-acetylmuramate + L-Alanine <=> ADP + Orthophosphate + UDP-N-acetylmuramoyl-L-alanine (R03193, EC 6.3.2.8). Catalysed by UDP-N-acetylmuramate--alanine ligase: H9L10_07225.
- UDP-N-acetylmuramoyl-L-alanine => UDP-N-acetylmuramoyl-L-alanyl-D-glutamate. ATP + UDP-N-acetylmuramoyl-L-alanine + D-Glutamate <=> ADP + Orthophosphate + UDP-N-acetylmuramoyl-L-alanyl-D-glutamate (R02783, EC 6.3.2.9). Catalysed by UDP-N-acetylmuramoylalanine--D-glutamate ligase: H9L10_07240.
- UDP-N-acetylmuramoyl-L-alanyl-gamma-D-glutamyl-L-lysine + D-Alanyl-D-alanine => UDPMurNAc(oyl-L-Ala-D-gamma-Glu-L-Lys-D-Ala-D-Ala). ATP + UDP-N-acetylmuramoyl-L-alanyl-gamma-D-glutamyl-L-lysine + D-Alanyl-D-alanine <=> ADP + Orthophosphate + UDPMurNAc(oyl-L-Ala-D-gamma-Glu-L-Lys-D-Ala-D-Ala) (R04573, EC 6.3.2.10). Catalysed by UDP-N-acetylmuramoyl-tripeptide--D-alanyl-D-alanine ligase: H9L10_07250.
- UDPMurNAc(oyl-L-Ala-D-gamma-Glu-L-Lys-D-Ala-D-Ala) + di-trans,poly-cis-Undecaprenyl phosphate => MurAc(oyl-L-Ala-D-gamma-Glu-L-Lys-D-Ala-D-Ala)-diphospho-undecaprenol. UDPMurNAc(oyl-L-Ala-D-gamma-Glu-L-Lys-D-Ala-D-Ala) + di-trans,poly-cis-Undecaprenyl phosphate <=> UMP + MurAc(oyl-L-Ala-D-gamma-Glu-L-Lys-D-Ala-D-Ala)-diphospho-undecaprenol (R05629, EC 2.7.8.13). Catalysed by phospho-N-acetylmuramoyl-pentapeptide-transferase: H9L10_07245.
- MurAc(oyl-L-Ala-D-gamma-Glu-L-Lys-D-Ala-D-Ala)-diphospho-undecaprenol => Undecaprenyl-diphospho-N-acetylmuramoyl-(N-acetylglucosamine)-L-alanyl-gamma-D-glutamyl-L-lysyl-D-alanyl-D-alanine. MurAc(oyl-L-Ala-D-gamma-Glu-L-Lys-D-Ala-D-Ala)-diphospho-undecaprenol + UDP-N-acetyl-alpha-D-glucosamine <=> Undecaprenyl-diphospho-N-acetylmuramoyl-(N-acetylglucosamine)-L-alanyl-gamma-D-glutamyl-L-lysyl-D-alanyl-D-alanine + UDP (R05662, EC 2.4.1.227). Catalysed by UDP-N-acetylglucosamine--N-acetylmuramyl-(pentapeptide) pyrophosphoryl-undecaprenol N-acetylglucosamine transferase: murG (H9L10_07230).
- Undecaprenyl-diphospho-N-acetylmuramoyl-(N-acetylglucosamine)-L-alanyl-gamma-D-glutamyl-L-lysyl-D-alanyl-D-alanine => Undecaprenyl-diphospho-N-acetylmuramoyl-(N-acetylglucosamine)-L-alanyl-D-isoglutaminyl-L-lysyl-D-alanyl-D-alanine. ATP + Undecaprenyl-diphospho-N-acetylmuramoyl-(N-acetylglucosamine)-L-alanyl-gamma-D-glutamyl-L-lysyl-D-alanyl-D-alanine + Ammonia <=> ADP + Orthophosphate + Undecaprenyl-diphospho-N-acetylmuramoyl-(N-acetylglucosamine)-L-alanyl-D-isoglutaminyl-L-lysyl-D-alanyl-D-alanine (R05030, EC 6.3.5.13). Catalysed by lipid II isoglutaminyl synthase (glutamine-hydrolysing): H9L10_01835; lipid II isoglutaminyl synthase (glutamine-hydrolysing): H9L10_01830.
- Undecaprenyl-diphospho-N-acetylmuramoyl-(N-acetylglucosamine)-L-alanyl-D-isoglutaminyl-L-lysyl-D-alanyl-D-alanine => Undecaprenyl-diphospho-N-acetylmuramoyl-(N-acetylglucosamine)-L-alanyl-D-isoglutaminyl-L-lysyl-(glycyl)-D-alanyl-D-alanine. Glycyl-tRNA(Gly) + Undecaprenyl-diphospho-N-acetylmuramoyl-(N-acetylglucosamine)-L-alanyl-D-isoglutaminyl-L-lysyl-D-alanyl-D-alanine <=> tRNA(Gly) + Undecaprenyl-diphospho-N-acetylmuramoyl-(N-acetylglucosamine)-L-alanyl-D-isoglutaminyl-L-lysyl-(glycyl)-D-alanyl-D-alanine (R08776, EC 2.3.2.16). Catalysed by peptidoglycan pentaglycine glycine transferase (the first glycine): H9L10_00725.
- UDP-N-acetylmuramoyl-L-alanyl-D-glutamate => UDP-N-acetylmuramoyl-L-alanyl-gamma-D-glutamyl-meso-2,6-diaminopimelate. ATP + UDP-N-acetylmuramoyl-L-alanyl-D-glutamate + meso-2,6-Diaminoheptanedioate <=> ADP + Orthophosphate + UDP-N-acetylmuramoyl-L-alanyl-gamma-D-glutamyl-meso-2,6-diaminopimelate (R02788, EC 6.3.2.13). Catalysed by UDP-N-acetylmuramoyl-L-alanyl-D-glutamate--2,6-diaminopimelate ligase: H9L10_07255.
- UDP-N-acetylmuramoyl-L-alanyl-gamma-D-glutamyl-meso-2,6-diaminopimelate + D-Alanyl-D-alanine => UDP-N-acetylmuramoyl-L-alanyl-D-glutamyl-6-carboxy-L-lysyl-D-alanyl-D-alanine. ATP + UDP-N-acetylmuramoyl-L-alanyl-gamma-D-glutamyl-meso-2,6-diaminopimelate + D-Alanyl-D-alanine <=> ADP + Orthophosphate + UDP-N-acetylmuramoyl-L-alanyl-D-glutamyl-6-carboxy-L-lysyl-D-alanyl-D-alanine (R04617, EC 6.3.2.10). Catalysed by UDP-N-acetylmuramoyl-tripeptide--D-alanyl-D-alanine ligase: H9L10_07250.
- UDP-N-acetylmuramoyl-L-alanyl-D-glutamyl-6-carboxy-L-lysyl-D-alanyl-D-alanine + di-trans,poly-cis-Undecaprenyl phosphate => Undecaprenyl-diphospho-N-acetylmuramoyl-L-alanyl-D-glutamyl-meso-2,6-diaminopimeloyl-D-alanyl-D-alanine. UDP-N-acetylmuramoyl-L-alanyl-D-glutamyl-6-carboxy-L-lysyl-D-alanyl-D-alanine + di-trans,poly-cis-Undecaprenyl phosphate <=> UMP + Undecaprenyl-diphospho-N-acetylmuramoyl-L-alanyl-D-glutamyl-meso-2,6-diaminopimeloyl-D-alanyl-D-alanine (R05630, EC 2.7.8.13). Catalysed by phospho-N-acetylmuramoyl-pentapeptide-transferase: H9L10_07245.
- Undecaprenyl-diphospho-N-acetylmuramoyl-L-alanyl-D-glutamyl-meso-2,6-diaminopimeloyl-D-alanyl-D-alanine => Undecaprenyl-diphospho-N-acetylmuramoyl-(N-acetylglucosamine)-L-alanyl-D-glutamyl-meso-2,6-diaminopimeloyl-D-alanyl-D-alanine. Undecaprenyl-diphospho-N-acetylmuramoyl-L-alanyl-D-glutamyl-meso-2,6-diaminopimeloyl-D-alanyl-D-alanine + UDP-N-acetyl-alpha-D-glucosamine <=> Undecaprenyl-diphospho-N-acetylmuramoyl-(N-acetylglucosamine)-L-alanyl-D-glutamyl-meso-2,6-diaminopimeloyl-D-alanyl-D-alanine + UDP (R05032, EC 2.4.1.227). Catalysed by UDP-N-acetylglucosamine--N-acetylmuramyl-(pentapeptide) pyrophosphoryl-undecaprenol N-acetylglucosamine transferase: murG.
- D-Alanine <=> D-Alanyl-D-alanine. ATP + 2 D-Alanine <=> ADP + Orthophosphate + D-Alanyl-D-alanine (R01150, EC 6.3.2.4). Catalysed by D-alanine-D-alanine ligase: H9L10_08215.
- di-trans,poly-cis-Undecaprenyl diphosphate => di-trans,poly-cis-Undecaprenyl phosphate. di-trans,poly-cis-Undecaprenyl diphosphate + H2O <=> di-trans,poly-cis-Undecaprenyl phosphate + Orthophosphate (R05627, EC 3.6.1.27). Catalysed by undecaprenyl-diphosphatase: H9L10_05785.

Other genes on the map:
- mrdA (H9L10_04000): penicillin-binding protein 2 [K05515; EC 3.4.16.4]
- H9L10_07260: penicillin-binding protein 2 [K03587; EC 3.4.16.4]
- H9L10_13835: penicillin-binding protein 2 [K05364]
- H9L10_10970: D-alanyl-D-alanine carboxypeptidase [K07259; EC 3.4.16.4, 3.4.21.-]
- H9L10_14840: D-alanyl-D-alanine carboxypeptidase [K07259; EC 3.4.16.4, 3.4.21.-]
- H9L10_14465: beta-lactamase family protein [K21469; EC 3.4.16.4]
- H9L10_06055: D-alanyl-D-alanine carboxypeptidase family protein [K07260; EC 3.4.17.14]

The pathway described above: Peptidoglycan biosynthesis - Phycicoccus endophyticus
KEGG pathway pei00550
Class: Metabolism > Glycan biosynthesis and metabolism

Peptidoglycan is a macromolecule made of long aminosugar strands cross-linked by short peptides. It forms the cell wall in bacteria surrounding the cytoplasmic membrane. The glycan strands are typically comprised of repeating N-acetylglucosamine (GlcNAc) and N-acetylmuramic acid (MurNAc) disaccharides. Each MurNAc is linked to a peptide of three to five amino acid residues. Disaccharide subunits are first assembled on the cytoplasmic side of the bacterial membrane on a polyisoprenoid anchor (lipid I and II). Polymerization of disaccharide subunits by transglycosylases and cross-linking of glycan strands by transpeptidases occur on the other side of the membrane. Bacterial cell wall biosynthesis inhibitors form a major class of antibiotics.
